Organism: Geobacter argillaceus. Proteins placed by automatic annotation (unreviewed entries).

Sub-pathway: thiamine phosphate from 4-amino-2-methyl-5-diphosphomethylpyrimidine and 4-methyl-5-(2-phosphoethyl)-thiazole
Step 1 of 1: thiamine phosphate synthase (EC 2.5.1.3). Genes: thiE (JN12_00836, A0A562WRE9)
  4-methyl-5-(2-phosphooxyethyl)-thiazole + 4-amino-2-methyl-5-(diphosphooxymethyl)pyrimidine + H(+) = thiamine phosphate + diphosphate [RHEA:22328]
  2-(2-carboxy-4-methylthiazol-5-yl)ethyl phosphate + 4-amino-2-methyl-5-(diphosphooxymethyl)pyrimidine + 2 H(+) = thiamine phosphate + CO2 + diphosphate [RHEA:47848]
  2-[(2R,5Z)-2-carboxy-4-methylthiazol-5(2H)-ylidene]ethyl phosphate + 4-amino-2-methyl-5-(diphosphooxymethyl)pyrimidine + 2 H(+) = thiamine phosphate + CO2 + diphosphate [RHEA:47844]
Step 1 of 1: thiamine phosphate synthase (EC 2.5.1.3). Genes: thiE (JN12_00481, A0A562WRN2)
  2-(2-carboxy-4-methylthiazol-5-yl)ethyl phosphate + 4-amino-2-methyl-5-(diphosphooxymethyl)pyrimidine + 2 H(+) = thiamine phosphate + CO2 + diphosphate [RHEA:47848]
  2-[(2R,5Z)-2-carboxy-4-methylthiazol-5(2H)-ylidene]ethyl phosphate + 4-amino-2-methyl-5-(diphosphooxymethyl)pyrimidine + 2 H(+) = thiamine phosphate + CO2 + diphosphate [RHEA:47844]
  4-methyl-5-(2-phosphooxyethyl)-thiazole + 4-amino-2-methyl-5-(diphosphooxymethyl)pyrimidine + H(+) = thiamine phosphate + diphosphate [RHEA:22328]

Sub-pathway: thiamine diphosphate from thiamine phosphate
Step 1 of 1: thiamine-phosphate kinase (EC 2.7.4.16). Genes: thiL (JN12_00121, A0A562WSM8)
  thiamine phosphate + ATP = thiamine diphosphate + ADP [RHEA:15913]

Not placed at a step:
Member: phosphomethylpyrimidine synthase (EC 4.1.99.17). Genes: thiC (JN12_00482, A0A562WSB8)
  5-amino-1-(5-phospho-beta-D-ribosyl)imidazole + S-adenosyl-L-methionine = 4-amino-2-methyl-5-(phosphooxymethyl)pyrimidine + CO + 5'-deoxyadenosine + formate + L-methionine + 3 H(+) [RHEA:24840]
Member: thiazole synthase (EC 2.8.1.10). Genes: thiG (JN12_00837, A0A562WQA7)
  [ThiS sulfur-carrier protein]-C-terminal-Gly-aminoethanethioate + 2-iminoacetate + 1-deoxy-D-xylulose 5-phosphate = [ThiS sulfur-carrier protein]-C-terminal Gly-Gly + 2-[(2R,5Z)-2-carboxy-4-methylthiazol-5(2H)-ylidene]ethyl phosphate + 2 H2O + H(+) [RHEA:26297]

Pathway: thiamine diphosphate biosynthesis (cofactor biosynthesis) in Geobacter argillaceus.
